Organism: Mus musculus
Source: Rat Genome Database disease ontology annotations
Evidence codes: ISO sequence orthology

Genes annotated directly (2):
- Rit1 (Ras-like without CAAX 1): ISO from ClinVar PMID:28492532
- Sh3bp2 (SH3-domain binding protein 2): ISO from CTD; ISO from ClinVar PMID:11381256

Disease: cherubism
A bone resorption disease characterized by replacement of bone in the jaws with fibrous tissue leading to facial swelling.
Identifier: DOID:0070648
Synonyms: familial benign giant-cell tumor of the jaw; familial fibrous dysplasia of jaw; familial multilocular cystic disease of the jaws; fibrous dysplasia of jaw
Parent terms: is a bone resorption disease; is a Jaw Diseases; is a Maxillofacial Abnormalities; is a Fibrous Dysplasia of Bone
Child terms with annotated genes: cherubism 1 (1)
